# Vesicle trafficking > endocytic trafficking > ubiquitylated cargo adaptation > cargo deubiquitination > deubiquitinase recruiting protein (BRO1)

Organism: Cenchrus purpureus
Source: MapMan bin assignment (PLAZA 5.0)

Genes assigned to this bin (2):
- GWHGAORA018456
- GWHGAORA052157

Identifier: 22.4.3.2.2
Parent bin: Vesicle trafficking > endocytic trafficking > ubiquitylated cargo adaptation > cargo deubiquitination
